Nitrate reduction (assimilation) in Budvicia aquatica

Class: Nitrogen metabolism. Proteins placed by automatic annotation (unreviewed entries).

Member: nitrite reductase (cytochrome; ammonia-forming) (EC 1.7.2.2). Genes: nrfA (CRN84_02805, A0A2C6DHV6)
  6 Fe(III)-[cytochrome c] + NH4(+) + 2 H2O = 6 Fe(II)-[cytochrome c] + nitrite + 8 H(+) [RHEA:13089]
